very long chain fatty acid biosynthesis I

Organism: Zea mays HP301
Source: MaizeGDB_E2P2_HP301 E2P2 pathway table (computationally predicted pathway/genome database)

Identifier: PWY-5080
Synonyms: VLCFAs biosynthesis I; VLCFAs biosynthesis
Pathway class: Fatty Acid Biosynthesis
Evidence in the reference record: computational

Summary (from the reference record of this pathway):
A significant amount of the fatty acids synthesized in animals by the cytosolic enzyme complex fatty acid synthase (FAS) or taken up by the diet are further elongated into very long chain fatty acids (VLCFAs), which are at least 22 carbons in length. VLCFAs are also important in plants, where they are the main constituents of hydrophobic polymers (such as cuticular waxes, seed oils and membrane sphigolipids) that prevent dessication at the leaf surface and provide stability to pollen grains [PMID 15277688]. VLCFAs are synthesized in the endoplasmic reticulum by sequential addition of C2 moieties from malonyl-CoA to preformed C18 acyl groups derived from the de novo fatty acid biosynthesis pathway. Each elongation cycle is composed of 4 reactions, similar to that of de novo fatty acid biosynthesis, condensation of a long-chain acyl-CoA and malonyl-CoA to form a 3-oxoacyl-CoA, reduction to a 3-hydroxyacyl-CoA, dehydration to a trans-2,3-dehydroacyl-CoA, and a final reduction to yield a chain-elongated fatty acyl-CoA [PMID 16564093]. Unlike in de novo fatty acid biosynthesis, malonyl-CoA rather than a malonyl-[acp] is used in the condensing reaction. The elongation cycle is catalyzed by a membrane-bound enzyme complex, the elongase [PMID 10907783], which is composed of four enzymes, 3-ketoacyl-CoA synthase or condensing enzyme [PMID 11341960], 3-ketoacyl-CoA reductase, 3-hydroxyacyl-CoA dehydratase and enoyl-CoA reductase [PMID 15829606]. Substrate and tissue specificity of VLCFAs elongation is determined by the condensing enzyme, which catalyzes the rate-limiting reaction. Both saturated and unsaturated fatty acids are elongated via this pathway. Both NADPH and NADH were shown used as the effective reducing power in the two reduction steps, however in many reported cases NADPH is the 'preferred' reductant (reviewed in [PMID 8190743] and [PMID 16564093]).

Steps:
1. a very-long-chain 2,3,4-saturated fatty acyl CoA + malonyl-CoA => a very-long-chain 3-oxoacyl-CoA + CO2 + coenzyme A (EC 2.3.1.199; RXN-7697)
   enzyme: very-long-chain 3-oxoacyl-CoA synthase, encoded by Zm00027ab005100, Zm00027ab006560, Zm00027ab009370, Zm00027ab010740, Zm00027ab018630, Zm00027ab026620, Zm00027ab046390, Zm00027ab048200, Zm00027ab054600, Zm00027ab057380, Zm00027ab071300, Zm00027ab135660, Zm00027ab164900, Zm00027ab164910, Zm00027ab169760, Zm00027ab181400, Zm00027ab185670, Zm00027ab193090, Zm00027ab195200, Zm00027ab227150, Zm00027ab245350, Zm00027ab258140, Zm00027ab263060, Zm00027ab285740, Zm00027ab301390, Zm00027ab301770, Zm00027ab307440, Zm00027ab315500, Zm00027ab323490, Zm00027ab346740, Zm00027ab348290, Zm00027ab348590, Zm00027ab384760, Zm00027ab390970, Zm00027ab397450, Zm00027ab403980, Zm00027ab405080, Zm00027ab406950, Zm00027ab420120, Zm00027ab420130
2. a very-long-chain 3-oxoacyl-CoA + NADPH + H+ => a very-long-chain (3R)-3-hydroxyacyl-CoA + NADP+ (EC 1.1.1.330; RXN-7698)
   enzyme: very-long-chain 3-oxoacyl-CoA reductase, encoded by Zm00027ab001200, Zm00027ab017280, Zm00027ab022730, Zm00027ab051900, Zm00027ab120730, Zm00027ab125070, Zm00027ab186610, Zm00027ab204860, Zm00027ab250980, Zm00027ab312370, Zm00027ab367580, Zm00027ab383330, Zm00027ab385930, Zm00027ab397160, Zm00027ab427210
3. a very-long-chain (3R)-3-hydroxyacyl-CoA => a very-long-chain (2E)-2-enoyl-CoA + H2O (EC 4.2.1.134; RXN-11750)
   enzyme: very-long-chain (3R)-3-hydroxyacyl-CoA dehydratase, encoded by Zm00027ab125160, Zm00027ab135620, Zm00027ab214680, Zm00027ab295160, Zm00027ab340910, Zm00027ab356370
4. a very-long-chain (2E)-2-enoyl-CoA + NADPH + H+ => a very-long-chain 2,3,4-saturated fatty acyl CoA + NADP+ (EC 1.3.1.93; RXN-7711)
   enzyme: very-long-chain enoyl-CoA reductase, encoded by Zm00027ab340890

Genes (62): Zm00027ab005100, Zm00027ab006560, Zm00027ab009370, Zm00027ab010740, Zm00027ab018630, Zm00027ab026620, Zm00027ab046390, Zm00027ab048200, Zm00027ab054600, Zm00027ab057380, Zm00027ab071300, Zm00027ab135660, Zm00027ab164900, Zm00027ab164910, Zm00027ab169760, Zm00027ab181400, Zm00027ab185670, Zm00027ab193090, Zm00027ab195200, Zm00027ab227150, Zm00027ab245350, Zm00027ab258140, Zm00027ab263060, Zm00027ab285740, Zm00027ab301390, Zm00027ab301770, Zm00027ab307440, Zm00027ab315500, Zm00027ab323490, Zm00027ab346740, Zm00027ab348290, Zm00027ab348590, Zm00027ab384760, Zm00027ab390970, Zm00027ab397450, Zm00027ab403980, Zm00027ab405080, Zm00027ab406950, Zm00027ab420120, Zm00027ab420130, Zm00027ab001200, Zm00027ab017280, Zm00027ab022730, Zm00027ab051900, Zm00027ab120730, Zm00027ab125070, Zm00027ab186610, Zm00027ab204860, Zm00027ab250980, Zm00027ab312370, Zm00027ab367580, Zm00027ab383330, Zm00027ab385930, Zm00027ab397160, Zm00027ab427210, Zm00027ab125160, Zm00027ab135620, Zm00027ab214680, Zm00027ab295160, Zm00027ab340910, Zm00027ab356370, Zm00027ab340890
